A KEGG organism pathway
Organism: Panthera uncia (snow leopard) (Eukaryotes > Animals > Mammals > Carnivora)
Genes are placed on KEGG's reference pathway by orthology. The organism may not use every step.

Interactions and regulation (reference wiring, genes placed by orthology)
  L-Noradrenaline activates ADRB1/ADRB2/ADRB3 and ADRA1A/ADRA1B/ADRA1D.
  ADRB1/ADRB2/ADRB3 activates GNAS/125917302 [GNAS]/125918189 [GNAS].
  GNAS/125917302 [GNAS]/125918189 [GNAS] activates ADCY1 group (ADCY1, ADCY2, ADCY3, ADCY4, ADCY5, ADCY6, ADCY7, ADCY8, ADCY9).
  ADCY1 group activates 3',5'-Cyclic AMP.
  3',5'-Cyclic AMP activates PRKACB/PRKACA.
  PRKACB/PRKACA acts indirectly on VAMP2.
  ADRA1A/ADRA1B/ADRA1D activates GNAQ.
  GNAQ activates PLCB2 group (PLCB2, PLCB3, PLCB1, PLCB4).
  PLCB2 group activates Diacylglycerol and D-myo-Inositol 1,4,5-trisphosphate.
  Diacylglycerol activates PRKCA/PRKCB/PRKCG.
  D-myo-Inositol 1,4,5-trisphosphate activates ITPR1/ITPR2/ITPR3.
  Acetylcholine activates CHRM3.
  CHRM3 activates GNAQ.
  Calcium cation activates CALML4 group (CALML4, CALM1, CALML6, CALM3, CALM2, 125918569 [CALM], 125918572 [CALM], 125923752 [CALM], 125931555 [CALM]).
  Calcium cation acts indirectly on KCNN4, KCNMA1, BEST2 and AQP5.
  CALML4 group activates NOS1.
  NOS1 activates Nitric oxide.
  Nitric oxide activates GUCY1A1/GUCY1A2/GUCY1B1.
  GUCY1A1/GUCY1A2/GUCY1B1 activates 3',5'-Cyclic GMP.
  3',5'-Cyclic GMP activates PRKG1/PRKG2.
  PRKG1/PRKG2 activates CD38/BST1.
  CD38/BST1 activates Cyclic ADP-ribose.
  Cyclic ADP-ribose activates RYR3.
  AQP5 changes state to AQP5.

Genes
  125912332: alpha-amylase 2B [K01176; EC 3.2.1.1]
  CD38 (125922652): ADP-ribosyl cyclase/cyclic ADP-ribose hydrolase 1 isoform X1 [K01242; EC 3.2.2.6, 2.4.99.20]
  FXYD2 (125909510): sodium/potassium-transporting ATPase subunit gamma isoform X1 [K01538]
  ATP1A1 (125913278): sodium/potassium-transporting ATPase subunit alpha-1 [K01539; EC 7.2.2.13]
  ATP1A3 (125916155): sodium/potassium-transporting ATPase subunit alpha-3 [K01539; EC 7.2.2.13]
  ATP1A4 (125925609): sodium/potassium-transporting ATPase subunit alpha-4 isoform X1 [K01539; EC 7.2.2.13]
  ATP1A2 (125925610): sodium/potassium-transporting ATPase subunit alpha-2 [K01539; EC 7.2.2.13]
  ATP1B3 (125921973): sodium/potassium-transporting ATPase subunit beta-3 [K01540]
  ATP1B1 (125925120): sodium/potassium-transporting ATPase subunit beta-1 [K01540]
  ATP1B2 (125927026): sodium/potassium-transporting ATPase subunit beta-2 [K01540]
  ATP1B4 (125932273): protein ATP1B4 [K01540]
  CALML4 (125908913): calmodulin-like protein 4 isoform X1 [K02183]
  CALM1 (125909257): calmodulin-1 [K02183]
  CALML6 (125913213): calmodulin-like protein 6 [K02183]
  CALM3 (125915330): calmodulin-3 isoform X1 [K02183]
  125918569: calmodulin-like [K02183]
  125918572: calmodulin-like protein 3 [K02183]
  125923752: calmodulin-like [K02183]
  125931555: calmodulin-alpha-like [K02183]
  CALM2 (125936234): calmodulin-2 isoform X1 [K02183]
  PRKCA (125927372): protein kinase C alpha type [K02677; EC 2.7.11.13]
  CHRM3 (125933204): muscarinic acetylcholine receptor M3 [K04131]
  ADRA1A (125923372): adrenergic receptor alpha-1A [K04135]
  ADRA1B (125934477): adrenergic receptor alpha-1B [K04136]
  ADRA1D (125936778): adrenergic receptor alpha-1D [K04137]
  ADRB1 (125933165): adrenergic receptor beta-1 [K04141]
  ADRB2 (125934571): adrenergic receptor beta-2 [K04142]
  ADRB3 (125924003): adrenergic receptor beta-3 [K04143]
  PRKACB (125912461): cAMP-dependent protein kinase catalytic subunit beta isoform X1 [K04345; EC 2.7.11.11]
  PRKACA (125929088): cAMP-dependent protein kinase catalytic subunit alpha isoform X1 [K04345; EC 2.7.11.11]
  125917302: neuroendocrine secretory protein 55 [K04632]
  125918189: neuroendocrine secretory protein 55 [K04632]
  GNAS (125936451): guanine nucleotide-binding protein G(s) subunit alpha isoforms XLas isoform X1 [K04632]
  GNAQ (125925154): guanine nucleotide-binding protein G(q) subunit alpha isoform X1 [K04634]
  KCNMA1 (125933120): potassium large conductance calcium-activated channel subfamily M alpha member 1 [K04936]
  KCNN4 (125915243): potassium intermediate/small conductance calcium-activated channel subfamily N member 4 [K04945]
  ITPR1 (125929585): inositol 1,4,5-trisphosphate receptor type 1 isoform X1 [K04958]
  ITPR2 (125920161): inositol 1,4,5-triphosphate receptor type 2 [K04959]
  ITPR3 (125938355): inositol 1,4,5-trisphosphate receptor type 3 [K04960]
  RYR3 (125908838): ryanodine receptor 3 [K04963]
  TRPV6 (125930261): transient receptor potential cation channel subfamily V member 6 [K04975]
  SLC9A1 (125912887): sodium/hydrogen exchanger 1 [K05742]
  ATP2B1 (125919396): plasma membrane calcium-transporting ATPase 1 isoform X1 [K05850; EC 7.2.2.10]
  ATP2B4 (125925433): plasma membrane calcium-transporting ATPase 4 isoform X1 [K05850; EC 7.2.2.10]
  ATP2B2 (125929633): LOW QUALITY PROTEIN: plasma membrane calcium-transporting ATPase 2 [K05850; EC 7.2.2.10]
  ATP2B3 (125932069): plasma membrane calcium-transporting ATPase 3 isoform X1 [K05850; EC 7.2.2.10]
  PLCB2 (125909840): 1-phosphatidylinositol 4,5-bisphosphate phosphodiesterase beta-2 isoform X1 [K05858; EC 3.1.4.11]
  PLCB3 (125931611): 1-phosphatidylinositol 4,5-bisphosphate phosphodiesterase beta-3 isoform X1 [K05858; EC 3.1.4.11]
  PLCB1 (125935985): 1-phosphatidylinositol 4,5-bisphosphate phosphodiesterase beta-1 [K05858; EC 3.1.4.11]
  PLCB4 (125936809): 1-phosphatidylinositol 4,5-bisphosphate phosphodiesterase beta-4 isoform X1 [K05858; EC 3.1.4.11]
  PRKG1 (125933180): cGMP-dependent protein kinase 1 isoform X1 [K07376; EC 2.7.11.12]
  ADCY1 (125930396): adenylate cyclase type 1 [K08041; EC 4.6.1.1]
  ADCY2 (125934726): adenylate cyclase type 2 isoform X1 [K08042; EC 4.6.1.1]
  ADCY3 (125937626): adenylate cyclase type 3 isoform X1 [K08043; EC 4.6.1.1]
  ADCY4 (125909634): adenylate cyclase type 4 isoform X1 [K08044; EC 4.6.1.1]
  ADCY5 (125921018): adenylate cyclase type 5 [K08045; EC 4.6.1.1]
  ADCY6 (125919005): adenylate cyclase type 6 isoform X1 [K08046; EC 4.6.1.1]
  ADCY7 (125915408): adenylate cyclase type 7 isoform X1 [K08047; EC 4.6.1.1]
  ADCY8 (125924401): adenylate cyclase type 8 [K08048; EC 4.6.1.1]
  ADCY9 (125926198): adenylate cyclase type 9 [K08049; EC 4.6.1.1]
  AQP5 (125919041): aquaporin-5 [K09867]
  SLC12A2 (125934862): solute carrier family 12 member 2 [K10951]
  GUCY1A1 (125923766): guanylate cyclase soluble subunit alpha-1 [K12318; EC 4.6.1.2]
  GUCY1A2 (125929792): guanylate cyclase soluble subunit alpha-2 [K12318; EC 4.6.1.2]
  GUCY1B1 (125923768): guanylate cyclase soluble subunit beta-1 [K12319; EC 4.6.1.2]
  LPO (125927446): lactoperoxidase [K12550; EC 1.11.1.7]
  NOS1 (125914124): nitric oxide synthase, brain [K13240; EC 1.14.13.39]
  VAMP2 (125926171): vesicle-associated membrane protein 2 [K13504]
  SLC4A2 (125930307): anion exchange protein 2 [K13855]
  BEST2 (125929033): bestrophin-2 [K13879]
  125936311: cystatin-C-like [K13899]
  125936874: cystatin-C-like [K13899]
  125933170: deleted in malignant brain tumors 1 protein [K13912]
  LYZ (125919338): lysozyme C [K13915; EC 3.2.1.17]
  125920219: LOW QUALITY PROTEIN: lysozyme C, milk isozyme-like [K13915; EC 3.2.1.17]
  CAMP (125930676): cathelicidin antimicrobial peptide [K13916]
  BST1 (125922651): ADP-ribosyl cyclase/cyclic ADP-ribose hydrolase 2 [K18152; EC 3.2.2.6, 2.4.99.20]
  PRKG2 (125922860): cGMP-dependent protein kinase 2 [K19477; EC 2.7.11.12]
  PRKCB (125927972): protein kinase C beta type isoform X1 [K19662; EC 2.7.11.13]
  PRKCG (125915497): protein kinase C gamma type isoform X1 [K19663; EC 2.7.11.13]

This pathway is Salivary secretion - Panthera uncia (snow leopard).
KEGG pathway puc04970
Class: Organismal Systems > Digestive system
